Organism: Leclercia adecarboxylata USDA-ARS-USMARC-60222, genome GCF_001518835.1 (Gammaproteobacteria); 14 of 27 orthologous groups of one pathway present.

- GspC, Type II secretion system/type IV pili GspC/PulC/PilP protein, contains PDZ domain (COG3031): APT61_RS15230 (WP_237024844.1, 257 aa)
- GspD, Type II/type III secretion systems/type IV pilus secretin GspD/PulD/PilQ/YscC/InvG/EscC/HrcC,GspD/ SctC family (COG1450): APT61_RS15225 (WP_059308401.1, 635 aa)
- GspE, Type II secretion system/type IV pilus assembly ATPase GspE/PulE/PilB (COG2804): APT61_RS15220 (WP_032617296.1, 492 aa), APT61_RS18535 (WP_059308721.1, 461 aa)
- GspF, Type II secretion system/type IV pilus membrane platform protein GspF/PulF/PilC (COG1459): APT61_RS15215 (WP_059308400.1, 402 aa), APT61_RS18540 (WP_059308722.1, 398 aa)
- GspL, Type II secretion system/type IV pilus alignment protein GspL/PulL/PilM (COG4972): APT61_RS01780 (WP_059307049.1, 259 aa)
- GspM, Type II secretion system/type IV pilus alignment protein GspM/PulM/PilN (COG3166): APT61_RS01785 (WP_071886408.1, 180 aa)
- GspO, Type II secretion system/type IV prepilin peptidase GspO/PulO/PilD (COG1989): APT61_RS02050 (WP_059307074.1, 157 aa), APT61_RS15175 (WP_059308394.1, 265 aa)
- GspO, Type II secretion system/type IV prepilin peptidase GspO/PulO/PilD (COG2165): APT61_RS04435 (WP_059307268.1, 154 aa), APT61_RS15200 (WP_059308399.1, 124 aa), APT61_RS15205 (WP_032617299.1, 161 aa), APT61_RS15210 (WP_032617298.1, 147 aa)
- GspS, Type II secretion system pilotin GspS/PulS/OutS/YacC (COG6002): APT61_RS18445 (WP_032616571.1, 115 aa)
- ComE, Type II secretion system/DNA uptake membrane channel ComE/HofQ (COG4796): APT61_RS01800 (WP_059307053.1, 411 aa)
- PulJ, Type II secretion system protein PulJ/XcpW (COG4795): APT61_RS04440 (WP_059307269.1, 187 aa), APT61_RS15195 (WP_059308398.1, 220 aa)
- PilA, Type IV pilus major pilin PilA (COG4969): APT61_RS18530 (WP_059308720.1, 150 aa)
- PilT, Type IV pilus retraction ATPase PilT/PilU (COG2805): APT61_RS03980 (WP_059307230.1, 325 aa)
- PilV, Type IV pilus minor pilin/pseudopilin PilV (COG4967): APT61_RS04450 (WP_059307271.1, 107 aa)
Not found in this genome: EpsS (COG6003), FimT (COG4970), GspN (COG6001), PilO (COG3167), FimV (COG3170), PilE (COG4968), PilF (COG3063), PilJ (COG6004), PilW (COG4966), PilX (COG4726), PilY1 (COG3419), PilX2 (COG6006), PilY2 (COG6005)

Pathway or system: Type II secretion/Type IV pili.
